# Efferocytosis - Sinorhizobium kummerowiae
KEGG pathway skm04148
Organism: Sinorhizobium kummerowiae (Prokaryotes > Bacteria > Alphaproteobacteria > Sinorhizobium)
Projected from a reference pathway through KEGG orthologs, so not all of it need apply to this organism.
Class: Cellular Processes > Transport and catabolism

Genes:
  PZL22_005155: arginase family protein [K01476; EC 3.5.3.1]
  rocF (PZL22_003325): arginase [K01476; EC 3.5.3.1]
  speC (PZL22_005957): ornithine decarboxylase [K01581; EC 4.1.1.17]
  odc2 (PZL22_003191): ornithine/lysine decarboxylase [K01581; EC 4.1.1.17]
  petA (PZL22_002074): ubiquinol-cytochrome c reductase iron-sulfur subunit [K00411; EC 7.1.1.8]
